IMP biosynthesis via salvage pathway in Paenibacillus anaericanus

Class: Purine metabolism. Proteins placed by automatic annotation (unreviewed entries).

Sub-pathway: IMP from hypoxanthine
Step 1 of 1: hypoxanthine phosphoribosyltransferase (EC 2.4.2.8). Genes: hpt (EJP82_22010, A0A3S1DM68)
  GMP + diphosphate = guanine + 5-phospho-alpha-D-ribose 1-diphosphate [RHEA:25424]
  IMP + diphosphate = hypoxanthine + 5-phospho-alpha-D-ribose 1-diphosphate [RHEA:17973]
